EMBL GEMs Limnohabitans planktonicus II D5: Anaplerotic Reactions
Organism: Limnohabitans planktonicus II D5
7 reactions and 9 genes.
The model file names no subsystems; reactions are grouped by the subsystem or pathway that their identifiers have in BiGG, VMH, KEGG or MetaCyc, so a group may be only a fragment of its pathway.

- Isocitrate → Glyoxylate + Succinate in the cytosol. Isocitrate lyase (EC 4.1.3.1), encoded by WP_053175895.1.
- Acetyl-CoA + Glyoxylate + H2O → CoA + H+ + L-Malate in the cytosol. Malate synthase (EC 2.3.3.9), encoded by WP_053168766.1.
- L-Malate + NADP+ → CO2 + NADPH + Pyruvate in the cytosol. Malic enzyme (NADP) (EC 1.1.1.40), encoded by WP_053170555.1 or WP_053173477.1.
- H2O + Diphosphate → H+ + 2 Phosphate in the cytosol. Inorganic diphosphatase (EC 3.6.1.1), encoded by WP_053170978.1 or WP_053175274.1 or WP_053175370.1.
- H2O + Inorganic triphosphate → H+ + Phosphate + Diphosphate in the cytosol. Inorganic triphosphatase (EC 3.6.1.25), encoded by WP_053170978.1 or WP_053175274.1.
- CO2 + H2O + Phosphoenolpyruvate → H+ + Oxaloacetate + Phosphate in the cytosol. Phosphoenolpyruvate carboxylase (EC 4.1.1.31), encoded by WP_053171541.1.
- ATP + Oxaloacetate → ADP + CO2 + Phosphoenolpyruvate in the cytosol. Phosphoenolpyruvate carboxykinase (EC 4.1.1.49), encoded by WP_053172929.1.